L-phenylalanine biosynthesis in Mycetocola tolaasinivorans

Class: Amino-acid biosynthesis. Proteins placed by automatic annotation (unreviewed entries).

Sub-pathway: phenylpyruvate from prephenate
Step 1 of 1: prephenate dehydratase (EC 4.2.1.51). Genes: pheA (D9V32_08635, A0A3L7A6M6)
  prephenate + H(+) = 3-phenylpyruvate + CO2 + H2O [RHEA:21648]
